Gut microbiome atlas model msp_0238: Transport
Organism: unclassified Lachnospiraceae (metagenomic species pangenome msp_0238)
165 reactions.
The model file names no subsystems; reactions are grouped by the subsystem or pathway that their identifiers have in BiGG, VMH, KEGG or MetaCyc, so a group may be only a fragment of its pathway.

1. cytochrome-c reductase (ubiquinol8: 4 protons translocated), EC 1.10.2.2
   2 H+ [cytosol] + 2 Cytochrome c3+ [cytosol] + Ubiquinol-8 [cytosol] -> 2 Cytochrome c2+ [cytosol] + Ubiquinone-8 [cytosol] + 4 H+ [extracellularC]

2. t_Cl
   Cl- [boundary] <-> Cl- [cytosol]

3. t_Sulfate
   Sulfate [boundary] <-> Sulfate [cytosol]

4. t_Cu2+
   Cu2+ [boundary] <-> Cu2+ [cytosol]

5. t_Mg
   Mg [boundary] <-> Mg [cytosol]

6. t_Ca2+
   Ca2+ [boundary] <-> Ca2+ [cytosol]

7. t_NH3
   NH3 [boundary] <-> NH3 [cytosol]

8. t_H2O
   H2O [boundary] <-> H2O [cytosol]

9. t_Biomass
   Biomass [boundary] <-> Biomass [cytosol]

10. t_Butyrate
   Butyrate [boundary] <-> Butyrate [cytosol]

11. t_D-Lactate
   D-Lactate [boundary] <-> D-Lactate [cytosol]

12. t_Ethanol
   Ethanol [boundary] <-> Ethanol [cytosol]

13. t_Formate
   Formate [boundary] <-> Formate [cytosol]

14. t_H2
   H2 [boundary] <-> H2 [cytosol]

15. t_L-Lactate
   L-Lactate [boundary] <-> L-Lactate [cytosol]

16. t_Nitrite
   Nitrite [boundary] <-> Nitrite [cytosol]

17. t_Phosphate
   Phosphate [boundary] <-> Phosphate [cytosol]

18. t_Propionate
   Propionate [boundary] <-> Propionate [cytosol]

19. t_O2
   O2 [boundary] <-> O2 [cytosol]

20. t_D-Glucose
   D-Glucose [boundary] <-> D-Glucose [cytosol]

21. t_CO2
   CO2 [boundary] <-> CO2 [cytosol]

22. t_Acetate
   Acetate [boundary] <-> Acetate [cytosol]

23. t_Succinate
   Succinate [boundary] <-> Succinate [cytosol]

24. t_(S,S)-2,3-Butanediol
   (S,S)-2,3-Butanediol [boundary] <-> (S,S)-2,3-Butanediol [cytosol]

25. t_BDOH
   BDOH [boundary] <-> BDOH [cytosol]

26. t_H2S
   H2S [boundary] <-> H2S [cytosol]

27. t_Fe2
   Fe2+ [boundary] <-> Fe2+ [cytosol]

28. t_fe3
   fe3 [boundary] <-> fe3 [cytosol]

29. t_Acetaldehyde
   Acetaldehyde [boundary] <-> Acetaldehyde [cytosol]

30. t_Adenosine
   Adenosine [boundary] <-> Adenosine [cytosol]

31. t_Allantoin
   Allantoin [boundary] <-> Allantoin [cytosol]

32. t_AMP
   AMP [boundary] <-> AMP [cytosol]

33. t_Amylotriose
   Amylotriose [boundary] <-> Amylotriose [cytosol]

34. t_BIOT
   BIOT [boundary] <-> BIOT [cytosol]

35. t_Choline
   Choline [boundary] <-> Choline [cytosol]

36. t_Cytidine
   Cytidine [boundary] <-> Cytidine [cytosol]

37. t_Cytosine
   Cytosine [boundary] <-> Cytosine [cytosol]

38. t_DAlanine
   D-Alanine [boundary] <-> D-Alanine [cytosol]

39. t_Deoxyadenosine
   Deoxyadenosine [boundary] <-> Deoxyadenosine [cytosol]

40. t_Deoxycytidine
   Deoxycytidine [boundary] <-> Deoxycytidine [cytosol]

41. t_Deoxyguanosine
   Deoxyguanosine [boundary] <-> Deoxyguanosine [cytosol]

42. t_Deoxyinosine
   Deoxyinosine [boundary] <-> Deoxyinosine [cytosol]

43. t_Deoxyuridine
   Deoxyuridine [boundary] <-> Deoxyuridine [cytosol]

44. t_DRibose
   D-Ribose [boundary] <-> D-Ribose [cytosol]

45. t_DSerine
   D-Serine [boundary] <-> D-Serine [cytosol]

46. t_Glycerol
   Glycerol [boundary] <-> Glycerol [cytosol]

47. t_GSH
   GSH [boundary] <-> GSH [cytosol]

48. t_Guanine
   Guanine [boundary] <-> Guanine [cytosol]

49. t_H2S2O3
   H2S2O3 [boundary] <-> H2S2O3 [cytosol]

50. t_Heme
   Heme [boundary] <-> Heme [cytosol]

51. t_Homocysteine
   Homocysteine [boundary] <-> Homocysteine [cytosol]

52. t_HYXN
   HYXN [boundary] <-> HYXN [cytosol]

53. t_Inosine
   Inosine [boundary] <-> Inosine [cytosol]

54. t_LACT
   LACT [boundary] <-> LACT [cytosol]

55. t_LAlanine
   L-Alanine [boundary] <-> L-Alanine [cytosol]

56. t_LArabinose
   L-Arabinose [boundary] <-> L-Arabinose [cytosol]

57. t_LArginine
   L-Arginine [boundary] <-> L-Arginine [cytosol]

58. t_LAsparagine
   L-Asparagine [boundary] <-> L-Asparagine [cytosol]

59. t_LAspartate
   L-Aspartate [boundary] <-> L-Aspartate [cytosol]

60. t_LCysteine
   L-Cysteine [boundary] <-> L-Cysteine [cytosol]

61. t_LGlutamate
   L-Glutamate [boundary] <-> L-Glutamate [cytosol]

62. t_LGlutamine
   L-Glutamine [boundary] <-> L-Glutamine [cytosol]

63. t_LHistidine
   L-Histidine [boundary] <-> L-Histidine [cytosol]

64. t_LInositol
   L-Inositol [boundary] <-> L-Inositol [cytosol]

65. t_LIsoleucine
   L-Isoleucine [boundary] <-> L-Isoleucine [cytosol]

66. t_LLeucine
   L-Leucine [boundary] <-> L-Leucine [cytosol]

67. t_LLysine
   L-Lysine [boundary] <-> L-Lysine [cytosol]

68. t_LMethionine
   L-Methionine [boundary] <-> L-Methionine [cytosol]

69. t_LPhenylalanine
   L-Phenylalanine [boundary] <-> L-Phenylalanine [cytosol]

70. t_LThreonine
   L-Threonine [boundary] <-> L-Threonine [cytosol]

71. t_LTryptophan
   L-Tryptophan [boundary] <-> L-Tryptophan [cytosol]

72. t_LTyrosine
   L-Tyrosine [boundary] <-> L-Tyrosine [cytosol]

73. t_LValine
   L-Valine [boundary] <-> L-Valine [cytosol]

74. t_Maltose
   Maltose [boundary] <-> Maltose [cytosol]

75. t_Niacin
   Niacin [boundary] <-> Niacin [cytosol]

76. t_Ornithine
   Ornithine [boundary] <-> Ornithine [cytosol]

77. t_PPi
   PPi [boundary] <-> PPi [cytosol]

78. t_Pyridoxol
   Pyridoxol [boundary] <-> Pyridoxol [cytosol]

79. t_XAN
   XAN [boundary] <-> XAN [cytosol]

80. t_1,3Propanediol
   1,3-Propanediol [boundary] <-> 1,3-Propanediol [cytosol]

81. t_5Deoxyadenosine
   5'-Deoxyadenosine [boundary] <-> 5'-Deoxyadenosine [cytosol]

82. t_Acetoacetate
   Acetoacetate [boundary] <-> Acetoacetate [cytosol]

83. t_Calomide
   Calomide [boundary] <-> Calomide [cytosol]

84. t_Carnosine
   Carnosine [boundary] <-> Carnosine [cytosol]

85. t_Cbl
   Cbl [boundary] <-> Cbl [cytosol]

86. t_Citrate
   Citrate [boundary] <-> Citrate [cytosol]

87. t_CysGly
   Cys-Gly [boundary] <-> Cys-Gly [cytosol]

88. t_Glycine
   Glycine [boundary] <-> Glycine [cytosol]

89. t_Glycolaldehyde
   Glycolaldehyde [boundary] <-> Glycolaldehyde [cytosol]

90. t_LProline
   L-Proline [boundary] <-> L-Proline [cytosol]

91. t_Maltohexaose
   Maltohexaose [boundary] <-> Maltohexaose [cytosol]

92. t_Methanol
   Methanol [boundary] <-> Methanol [cytosol]

93. t_NAcetylDglucosamine
   N-Acetyl-D-glucosamine [boundary] <-> N-Acetyl-D-glucosamine [cytosol]

94. t_PM
   PM [boundary] <-> PM [cytosol]

95. t_Putrescine
   Putrescine [boundary] <-> Putrescine [cytosol]

96. t_Pyridoxal
   Pyridoxal [boundary] <-> Pyridoxal [cytosol]

97. t_Riboflavin
   Riboflavin [boundary] <-> Riboflavin [cytosol]

98. t_Sorbitol
   Sorbitol [boundary] <-> Sorbitol [cytosol]

99. t_Spermidine
   Spermidine [boundary] <-> Spermidine [cytosol]

100. t_Sucrose
   Sucrose [boundary] <-> Sucrose [cytosol]

101. t_Taurine
   Taurine [boundary] <-> Taurine [cytosol]

102. t_Thiamin
   Thiamin [boundary] <-> Thiamin [cytosol]

103. t_Thymidine
   Thymidine [boundary] <-> Thymidine [cytosol]

104. t_TRHL
   TRHL [boundary] <-> TRHL [cytosol]

105. t_Uracil
   Uracil [boundary] <-> Uracil [cytosol]

106. t_Uridine
   Uridine [boundary] <-> Uridine [cytosol]

107. t_Mn2+
   Mn2+ [boundary] <-> Mn2+ [cytosol]

108. t_Formaldehyde
   Formaldehyde [boundary] <-> Formaldehyde [cytosol]

109. t_Fumarate
   Fumarate [boundary] <-> Fumarate [cytosol]

110. t_Adenine
   Adenine [boundary] <-> Adenine [cytosol]

111. t_Nicotinamide
   Nicotinamide [boundary] <-> Nicotinamide [cytosol]

112. t_4-Hydroxybenzoate
   4-Hydroxybenzoate [boundary] <-> 4-Hydroxybenzoate [cytosol]

113. t_Co2+
   Co2+ [boundary] <-> Co2+ [cytosol]

114. t_D-Arabinose
   D-Arabinose [boundary] <-> D-Arabinose [cytosol]

115. t_D-Glutamate
   D-Glutamate [boundary] <-> D-Glutamate [cytosol]

116. t_Chorismate
   Chorismate [boundary] <-> Chorismate [cytosol]

117. t_Folate
   Folate [boundary] <-> Folate [cytosol]

118. t_Siroheme
   Siroheme [boundary] <-> Siroheme [cytosol]

119. t_Selenate
   Selenate [boundary] <-> Selenate [cytosol]

120. t_Menaquinone 7
   Menaquinone 7 [boundary] <-> Menaquinone 7 [cytosol]

121. NADH dehydrogenase (menaquinone-7 & 4 protons), EC 1.6.5.3
   NADH [cytosol] + 5 H+ [cytosol] + Menaquinone 7 [cytosol] -> NAD [cytosol] + mql7 [cytosol] + 4 H+ [extracellularC]

122. cytochrome-c reductase (menaquinol 7: 3 protons), EC 1.10.2.2
   H+ [cytosol] + 2 Cytochrome c3+ [cytosol] + mql7 [cytosol] -> 2 Cytochrome c2+ [cytosol] + Menaquinone 7 [cytosol] + 3 H+ [extracellularC]

123. NADH dehydrogenase (Menaquinone 7 & 2 protons)
   NADH [cytosol] + 3 H+ [cytosol] + Menaquinone 7 [cytosol] -> NAD [cytosol] + mql7 [cytosol] + 2 H+ [extracellularC]

124. t_2-Demethylmenaquinone 8
   2-Demethylmenaquinone 8 [boundary] <-> 2-Demethylmenaquinone 8 [cytosol]

125. NADH dehydrogenase (demethylmenaquinone-8 & 3 protons) (periplasm), EC 1.6.5.3
   NADH [cytosol] + 2-Demethylmenaquinone 8 [cytosol] + H+ [extracellularC] -> NAD [cytosol] + 2-Demethylmenaquinol 8 [cytosol]

126. NADH dehydrogenase (demethylmenaquinone-8 & 2.8 protons), EC 1.6.5.3
   NADH [cytosol] + 3.8 H+ [cytosol] + 2-Demethylmenaquinone 8 [cytosol] -> NAD [cytosol] + 2-Demethylmenaquinol 8 [cytosol] + 2.8 H+ [extracellularC]

127. t_Menaquinone 8
   Menaquinone 8 [boundary] <-> Menaquinone 8 [cytosol]

128. NADH dehydrogenase (menaquinone-8 & 3 protons) (periplasm), EC 1.6.5.3
   NADH [cytosol] + 4 H+ [cytosol] + Menaquinone 8 [cytosol] -> NAD [cytosol] + Menaquinol 8 [cytosol] + 3 H+ [extracellularC]

129. NADH dehydrogenase (menaquinone-8 & 2 protons), EC 1.6.5.3
   NADH [cytosol] + 3 H+ [cytosol] + Menaquinone 8 [cytosol] -> NAD [cytosol] + Menaquinol 8 [cytosol] + 2 H+ [extracellularC]

130. t_Ubiquinone-8
   Ubiquinone-8 [boundary] <-> Ubiquinone-8 [cytosol]

131. t_2-Oxobutyrate
   2-Oxobutyrate [boundary] <-> 2-Oxobutyrate [cytosol]

132. t_3MOP
   3MOP [boundary] <-> 3MOP [cytosol]

133. t_ABEE
   ABEE [boundary] <-> ABEE [cytosol]

134. t_Neu5Ac
   Neu5Ac [boundary] <-> Neu5Ac [cytosol]

135. t_Glycerol-3-phosphate
   Glycerol-3-phosphate [boundary] <-> Glycerol-3-phosphate [cytosol]

136. t_H+
   H+ [boundary] <-> H+ [cytosol]

137. t_indol
   indol [boundary] <-> indol [cytosol]

138. t_Nicotinamide ribonucleotide
   Nicotinamide ribonucleotide [boundary] <-> Nicotinamide ribonucleotide [cytosol]

139. t_PAN
   PAN [boundary] <-> PAN [cytosol]

140. t_Pyridoxal phosphate
   Pyridoxal phosphate [boundary] <-> Pyridoxal phosphate [cytosol]

141. t_Zn2+
   Zn2+ [boundary] <-> Zn2+ [cytosol]

142. t_1,2-Diacyl-sn-glycerol dioctadecanoyl
   1,2-Diacyl-sn-glycerol dioctadecanoyl [boundary] <-> 1,2-Diacyl-sn-glycerol dioctadecanoyl [cytosol]

143. t_meso-2,6-Diaminopimelate
   meso-2,6-Diaminopimelate [boundary] <-> meso-2,6-Diaminopimelate [cytosol]

144. t_L-Serine
   L-Serine [boundary] <-> L-Serine [cytosol]

145. t_D-Fructose
   D-Fructose [boundary] <-> D-Fructose [cytosol]

146. t_D-Mannose
   D-Mannose [boundary] <-> D-Mannose [cytosol]

147. t_Cholesterol
   Cholesterol [boundary] <-> Cholesterol [cytosol]

148. t_beta D-Galactose
   beta D-Galactose [boundary] <-> beta D-Galactose [cytosol]

149. t_L-Fucose
   L-Fucose [boundary] <-> L-Fucose [cytosol]

150. t_Arabinan
   Arabinan [boundary] <-> Arabinan [cytosol]

151. t_Starch
   Starch [boundary] <-> Starch [cytosol]

152. t_octanoate
   octanoate [boundary] <-> octanoate [cytosol]

153. t_Melibiose
   Melibiose [boundary] <-> Melibiose [cytosol]

154. t_Amylose
   Amylose [boundary] <-> Amylose [cytosol]

155. t_Raffinose_Melitose
   Melitose [boundary] <-> Melitose [cytosol]

156. t_Isovaleric_acid
   Isovaleric acid [boundary] <-> Isovaleric acid [cytosol]

157. t_H2O2
   H2O2 [boundary] <-> H2O2 [cytosol]

158. t_Nitric_oxide
   NO [boundary] <-> NO [cytosol]

159. NADH dehydrogenase (ubiquinone-8 & 3 protons) (periplasm), EC 1.6.5.3
   NADH [cytosol] + 4 H+ [cytosol] + Ubiquinone-8 [cytosol] -> NAD [cytosol] + Ubiquinol-8 [cytosol] + 3 H+ [extracellularC]

160. NADH:ubiquinone oxidoreductase, EC 1.6.5.3, 1.6.99.3
   QH2 [cytosol] -> Q [cytosol] + 2 H+ [extracellularC]

161. NADH dehydrogenase (ubiquinone-8 & 4 protons), EC 1.6.5.3
   NADH [cytosol] + 5 H+ [cytosol] + Ubiquinone-8 [cytosol] -> NAD [cytosol] + Ubiquinol-8 [cytosol] + 4 H+ [extracellularC]

162. NADH dehydrogenase (methylmenaquinone-7 & 4 protons), EC 1.6.5.3
   NADH [cytosol] + 5 H+ [cytosol] + methylmenaquinone 7 [cytosol] -> NAD [cytosol] + methymenaquinol 7 [cytosol] + 4 H+ [extracellularC]

163. NADH dehydrogenase (ubiquinone-8 & 3.5 protons), EC 1.6.5.3
   NADH [cytosol] + 4.5 H+ [cytosol] + Ubiquinone-8 [cytosol] -> NAD [cytosol] + Ubiquinol-8 [cytosol] + 3.5 H+ [extracellularC]

164. t_Sulfite
   Sulfite [boundary] <-> Sulfite [cytosol]

165. ubiquinol-6 cytochrome c reductase
   1.5 H+ [cytosol] + 2 Cytochrome c3+ [cytosol] + Ubiquinol-6 [cytosol] -> 2 Cytochrome c2+ [cytosol] + Ubiquinone-6 [cytosol] + 3.5 H+ [extracellularC]